Pathway: Aminoacyl-tRNA biosynthesis - Thermanaerovibrio acidaminovorans
KEGG pathway tai00970
Organism: Thermanaerovibrio acidaminovorans (Prokaryotes > Bacteria > Synergistota > Thermanaerovibrio)
The steps and any description are KEGG's general ones. This genome's genes are matched to them by orthology.
Class: Genetic Information Processing > Translation

Reactions
* L-Asparaginyl-tRNA(Asn) => L-Aspartyl-tRNA(Asn). L-Asparaginyl-tRNA(Asn) + L-Glutamate + Orthophosphate + ADP <=> L-Aspartyl-tRNA(Asn) + L-Glutamine + ATP + H2O (R04212, EC 6.3.5.6). Catalysed by aspartyl-tRNA(Asn)/glutamyl-tRNA(Gln) amidotransferase subunit A: Taci_1115; aspartyl-tRNA(Asn)/glutamyl-tRNA(Gln) amidotransferase subunit B: Taci_1114; aspartyl-tRNA(Asn)/glutamyl-tRNA(Gln) amidotransferase subunit C: Taci_1116.
* L-Glutamate => L-Glutamyl-tRNA(Gln). ATP + L-Glutamate + tRNA(Gln) <=> AMP + Diphosphate + L-Glutamyl-tRNA(Gln) (R03651, EC 6.1.1.24). Catalysed by nondiscriminating glutamyl-tRNA synthetase: Taci_1080.
* Glutaminyl-tRNA => L-Glutamyl-tRNA(Gln). Glutaminyl-tRNA + L-Glutamate + Orthophosphate + ADP <=> L-Glutamyl-tRNA(Gln) + L-Glutamine + ATP + H2O (R03905, EC 6.3.5.7). Catalysed by aspartyl-tRNA(Asn)/glutamyl-tRNA(Gln) amidotransferase subunit A: Taci_1115; aspartyl-tRNA(Asn)/glutamyl-tRNA(Gln) amidotransferase subunit B: Taci_1114; aspartyl-tRNA(Asn)/glutamyl-tRNA(Gln) amidotransferase subunit C: Taci_1116.
* L-Glutamate => L-Glutamyl-tRNA(Glu). tRNA(Glu) + L-Glutamate + ATP <=> L-Glutamyl-tRNA(Glu) + Diphosphate + AMP (R05578, EC 6.1.1.24). Catalysed by nondiscriminating glutamyl-tRNA synthetase: Taci_1080.

Other genes on the map
* Taci_R0013: tRNA-Ala [K14218]
* Taci_R0033: tRNA-Ala [K14218]
* Taci_R0046: tRNA-Ala [K14218]
* Taci_R0005: tRNA-Arg [K14219]
* Taci_R0016: tRNA-Arg [K14219]
* Taci_R0018: tRNA-Arg [K14219]
* Taci_R0029: tRNA-Arg [K14219]
* Taci_R0037: tRNA-Arg [K14219]
* Taci_R0048: tRNA-Asn [K14220]
* Taci_R0052: tRNA-Asp [K14221]
* Taci_R0049: tRNA-Cys [K14222]
* Taci_R0001: tRNA-Gln [K14223]
* Taci_R0036: tRNA-Gln [K14223]
* Taci_R0041: tRNA-Glu [K14224]
* Taci_R0044: tRNA-Glu [K14224]
* Taci_R0045: tRNA-Glu [K14224]
* Taci_R0015: tRNA-Gly [K14225]
* Taci_R0026: tRNA-Gly [K14225]
* Taci_R0050: tRNA-Gly [K14225]
* Taci_R0017: tRNA-His [K14226]
* Taci_R0034: tRNA-Ile [K14227]
* Taci_R0003: tRNA-Leu [K14228]
* Taci_R0020: tRNA-Leu [K14228]
* Taci_R0022: tRNA-Leu [K14228]
* Taci_R0039: tRNA-Leu [K14228]
* Taci_R0047: tRNA-Leu [K14228]
* Taci_R0019: tRNA-Lys [K14229]
* Taci_R0021: tRNA-Lys [K14229]
* Taci_R0042: tRNA-Lys [K14229]
* Taci_R0009: tRNA-Met [K14230]
* Taci_R0023: tRNA-Met [K14230]
* Taci_R0024: tRNA-Met [K14230]
* Taci_R0025: tRNA-Met [K14230]
* Taci_R0051: tRNA-Phe [K14231]
* Taci_R0010: tRNA-Pro [K14232]
* Taci_R0011: tRNA-Pro [K14232]
* Taci_R0014: tRNA-Pro [K14232]
* Taci_R0004: tRNA-Ser [K14233]
* Taci_R0006: tRNA-Ser [K14233]
* Taci_R0007: tRNA-Ser [K14233]
* Taci_R0038: tRNA-Ser [K14233]
* Taci_R0040: tRNA-Thr [K14234]
* Taci_R0055: tRNA-Thr [K14234]
* Taci_R0057: tRNA-Thr [K14234]
* Taci_R0054: tRNA-Trp [K14235]
* Taci_R0056: tRNA-Tyr [K14236]
* Taci_R0028: tRNA-Val [K14237]
* Taci_R0043: tRNA-Val [K14237]
* Taci_R0053: tRNA-Val [K14237]
* Taci_R0030: tRNA-Sec [K14238]

Compounds on the reference map, across all species
L-Glutamate; Glycine; L-Alanine; L-Lysine; L-Aspartate; L-Arginine; L-Glutamine; L-Serine; L-Methionine; L-Tryptophan; L-Phenylalanine; L-Tyrosine; L-Cysteine; Tetrahydrofolate; L-Leucine; L-Histidine; L-Proline; L-Asparagine; L-Valine; L-Threonine; 10-Formyltetrahydrofolate; L-Isoleucine; L-Alanyl-tRNA; O-Phospho-L-serine; L-Lysyl-tRNA; L-Leucyl-tRNA; L-Arginyl-tRNA(Arg); Glutaminyl-tRNA; Glycyl-tRNA(Gly); L-Methionyl-tRNA; L-Seryl-tRNA(Ser); L-Valyl-tRNA(Val); L-Prolyl-tRNA(Pro); L-Tyrosyl-tRNA(Tyr); L-Aspartyl-tRNA(Asp); L-Glutamyl-tRNA(Glu); L-Histidyl-tRNA(His); L-Threonyl-tRNA(Thr); L-Cysteinyl-tRNA(Cys); L-Isoleucyl-tRNA(Ile); N-Formylmethionyl-tRNA; L-Asparaginyl-tRNA(Asn); L-Phenylalanyl-tRNA(Phe); L-Tryptophanyl-tRNA(Trp); L-Glutamyl-tRNA(Gln); L-Aspartyl-tRNA(Asn); L-Seryl-tRNA(Sec); L-Selenocysteinyl-tRNA(Sec); L-Pyrrolysine; O-Phosphoseryl-tRNA(Sec); O-Phosphoseryl-tRNA(Cys); L-Pyrrolysyl-tRNA(Pyl)
